L-isoleucine biosynthesis in Syntrophobotulus glycolicus DSM 8271

Class: Amino-acid biosynthesis. Proteins placed by automatic annotation (unreviewed entries).

Sub-pathway: 2-oxobutanoate from pyruvate
Step 1 of 3: (R)-citramalate synthase (EC 2.3.3.21). Genes: Sgly_2475 (F0SVI7)
  pyruvate + acetyl-CoA + H2O = (3R)-citramalate + CoA + H(+) [RHEA:19045]

Sub-pathway: L-isoleucine from 2-oxobutanoate
Step 1 of 4: acetolactate synthase (EC 2.2.1.6). Genes: Sgly_2111 (F0T258), Sgly_2112 (F0T259), Sgly_2157 (F0T2P7), Sgly_2158 (F0T2P8)
  2 pyruvate + H(+) = (2S)-2-acetolactate + CO2 [RHEA:25249]
Step 2 of 4: ketol-acid reductoisomerase (NADP(+)) (EC 1.1.1.86); ketol-acid reductoisomerase [NAD(P)(+)] (EC 1.1.1.383). Genes: ilvC (Sgly_2156, F0T2P6)
  (2R)-2,3-dihydroxy-3-methylbutanoate + NADP(+) = (2S)-2-acetolactate + NADPH + H(+) [RHEA:22068]
  (2R,3R)-2,3-dihydroxy-3-methylpentanoate + NADP(+) = (S)-2-ethyl-2-hydroxy-3-oxobutanoate + NADPH + H(+) [RHEA:13493]
Step 3 of 4: dihydroxy-acid dehydratase (EC 4.2.1.9). Genes: ilvD (Sgly_2159, F0T2P9)
  (2R)-2,3-dihydroxy-3-methylbutanoate = 3-methyl-2-oxobutanoate + H2O [RHEA:24809]
  (2R,3R)-2,3-dihydroxy-3-methylpentanoate = (S)-3-methyl-2-oxopentanoate + H2O [RHEA:27694]
Step 4 of 4: branched-chain-amino-acid transaminase (EC 2.6.1.42). Genes: ilvE (Sgly_2160, F0T2Q0)
  L-isoleucine + 2-oxoglutarate = (S)-3-methyl-2-oxopentanoate + L-glutamate [RHEA:24801]
  L-leucine + 2-oxoglutarate = 4-methyl-2-oxopentanoate + L-glutamate [RHEA:18321]
  L-valine + 2-oxoglutarate = 3-methyl-2-oxobutanoate + L-glutamate [RHEA:24813]
